# CCDC125
Organism: Homo sapiens
Evidence: text mining, prediction, high-throughput screens or automatic expansion of pathway diagrams; not curated as such by hand
Identifier: Q86Z20
Protein name: Coiled-coil domain-containing protein 125

Text-mined or predicted regulation:
- Transcription factors without a cited paper, each regulates transcription of CCDC125: CEBPA, E2F4, ESR1, HNF4A, MITF, STAT1 [PAZAR, DoRothEA confidence D]

Intercellular roles and location: intracellular